Trehalose biosynthesis in Streptomyces paludis

Class: Glycan biosynthesis. Proteins placed by automatic annotation (unreviewed entries).

Member: trehalose-phosphatase (EC 3.1.3.12). Genes: otsB (DVK44_19210, A0A345HRV4)
  alpha,alpha-trehalose 6-phosphate + H2O = alpha,alpha-trehalose + phosphate [RHEA:23420]
Other members. Genes: treZ (DVK44_28610, A0A345HWA3)
